MapMan bin: Solute transport > carrier-mediated transport > CPA superfamily > CPA-1 family > proton:lithium/sodium cation antiporter (SOS1)
Species: Beta vulgaris
Database: MapMan bin assignment (PLAZA 5.0)
Identifier: 24.2.8.1.2
Parent bin: Solute transport > carrier-mediated transport > CPA superfamily > CPA-1 family

Genes assigned to this bin (1):
- EL10Ac6g15381
